# LOC105047620 targets (part 1 of 3)

Organism: Elaeis guineensis
Source: PlantRegMap
Method: promoter scan with the factor's binding motif, no further support

Genes with the motif in their promoter (5561):
atpF, atpH, LOC105031929, LOC105031939, LOC105031941, LOC105031943, LOC105031950, LOC105031952, LOC105031955, LOC105031956, LOC105031963, LOC105031964, LOC105031968, LOC105031982, LOC105031987, LOC105031990, LOC105032002, LOC105032009, LOC105032015, LOC105032018, LOC105032021, LOC105032026, LOC105032048, LOC105032049, LOC105032059,
LOC105032063, LOC105032067, LOC105032080, LOC105032083, LOC105032084, LOC105032086, LOC105032087, LOC105032089, LOC105032090, LOC105032094, LOC105032100, LOC105032101, LOC105032107, LOC105032122, LOC105032123, LOC105032126, LOC105032127, LOC105032128, LOC105032130, LOC105032139, LOC105032140, LOC105032142, LOC105032144, LOC105032150, LOC105032151,
LOC105032156, LOC105032162, LOC105032163, LOC105032165, LOC105032174, LOC105032175, LOC105032177, LOC105032182, LOC105032190, LOC105032195, LOC105032205, LOC105032211, LOC105032212, LOC105032213, LOC105032215, LOC105032217, LOC105032231, LOC105032235, LOC105032239, LOC105032242, LOC105032244, LOC105032252, LOC105032263, LOC105032267, LOC105032272,
LOC105032273, LOC105032283, LOC105032287, LOC105032290, LOC105032293, LOC105032294, LOC105032305, LOC105032320, LOC105032321, LOC105032337, LOC105032338, LOC105032339, LOC105032349, LOC105032352, LOC105032357, LOC105032361, LOC105032362, LOC105032368, LOC105032373, LOC105032381, LOC105032386, LOC105032390, LOC105032409, LOC105032418, LOC105032421,
LOC105032422, LOC105032435, LOC105032438, LOC105032451, LOC105032457, LOC105032459, LOC105032463, LOC105032465, LOC105032471, LOC105032474, LOC105032482, LOC105032483, LOC105032485, LOC105032486, LOC105032487, LOC105032488, LOC105032489, LOC105032496, LOC105032498, LOC105032508, LOC105032516, LOC105032518, LOC105032523, LOC105032534, LOC105032541,
LOC105032544, LOC105032552, LOC105032575, LOC105032585, LOC105032586, LOC105032587, LOC105032590, LOC105032593, LOC105032600, LOC105032602, LOC105032606, LOC105032612, LOC105032613, LOC105032619, LOC105032623, LOC105032641, LOC105032642, LOC105032652, LOC105032657, LOC105032679, LOC105032682, LOC105032690, LOC105032695, LOC105032698, LOC105032711,
LOC105032724, LOC105032725, LOC105032730, LOC105032733, LOC105032735, LOC105032737, LOC105032738, LOC105032742, LOC105032754, LOC105032757, LOC105032760, LOC105032762, LOC105032765, LOC105032768, LOC105032771, LOC105032772, LOC105032778, LOC105032783, LOC105032790, LOC105032799, LOC105032803, LOC105032805, LOC105032807, LOC105032809, LOC105032832,
LOC105032838, LOC105032839, LOC105032851, LOC105032852, LOC105032862, LOC105032863, LOC105032865, LOC105032870, LOC105032886, LOC105032889, LOC105032892, LOC105032895, LOC105032904, LOC105032923, LOC105032936, LOC105032941, LOC105032942, LOC105032945, LOC105032947, LOC105032951, LOC105032959, LOC105032960, LOC105032961, LOC105032982, LOC105032995,
LOC105032996, LOC105033003, LOC105033022, LOC105033028, LOC105033029, LOC105033039, LOC105033042, LOC105033045, LOC105033046, LOC105033061, LOC105033069, LOC105033075, LOC105033076, LOC105033079, LOC105033092, LOC105033107, LOC105033109, LOC105033117, LOC105033121, LOC105033153, LOC105033156, LOC105033158, LOC105033185, LOC105033197, LOC105033200,
LOC105033206, LOC105033207, LOC105033209, LOC105033211, LOC105033220, LOC105033222, LOC105033227, LOC105033237, LOC105033243, LOC105033246, LOC105033250, LOC105033252, LOC105033257, LOC105033264, LOC105033265, LOC105033271, LOC105033279, LOC105033280, LOC105033294, LOC105033303, LOC105033311, LOC105033313, LOC105033320, LOC105033321, LOC105033325,
LOC105033330, LOC105033332, LOC105033333, LOC105033339, LOC105033354, LOC105033357, LOC105033358, LOC105033360, LOC105033371, LOC105033375, LOC105033380, LOC105033390, LOC105033391, LOC105033395, LOC105033397, LOC105033399, LOC105033402, LOC105033412, LOC105033420, LOC105033423, LOC105033426, LOC105033427, LOC105033430, LOC105033443, LOC105033448,
LOC105033449, LOC105033450, LOC105033451, LOC105033459, LOC105033462, LOC105033463, LOC105033474, LOC105033475, LOC105033484, LOC105033494, LOC105033495, LOC105033503, LOC105033508, LOC105033532, LOC105033534, LOC105033549, LOC105033550, LOC105033552, LOC105033555, LOC105033557, LOC105033567, LOC105033592, LOC105033595, LOC105033598, LOC105033603,
LOC105033604, LOC105033607, LOC105033619, LOC105033621, LOC105033624, LOC105033625, LOC105033626, LOC105033633, LOC105033653, LOC105033654, LOC105033657, LOC105033659, LOC105033662, LOC105033674, LOC105033682, LOC105033691, LOC105033693, LOC105033695, LOC105033703, LOC105033707, LOC105033716, LOC105033718, LOC105033720, LOC105033724, LOC105033737,
LOC105033739, LOC105033740, LOC105033741, LOC105033745, LOC105033746, LOC105033747, LOC105033748, LOC105033753, LOC105033755, LOC105033756, LOC105033760, LOC105033761, LOC105033764, LOC105033765, LOC105033773, LOC105033775, LOC105033783, LOC105033789, LOC105033790, LOC105033800, LOC105033804, LOC105033806, LOC105033808, LOC105033810, LOC105033821,
LOC105033829, LOC105033861, LOC105033869, LOC105033877, LOC105033893, LOC105033895, LOC105033896, LOC105033909, LOC105033910, LOC105033922, LOC105033925, LOC105033927, LOC105033929, LOC105033931, LOC105033940, LOC105033941, LOC105033949, LOC105033952, LOC105033955, LOC105033959, LOC105033970, LOC105033973, LOC105033977, LOC105033978, LOC105033982,
LOC105033986, LOC105033988, LOC105033989, LOC105033991, LOC105034001, LOC105034007, LOC105034008, LOC105034016, LOC105034021, LOC105034027, LOC105034029, LOC105034030, LOC105034035, LOC105034039, LOC105034041, LOC105034045, LOC105034049, LOC105034051, LOC105034056, LOC105034058, LOC105034060, LOC105034061, LOC105034064, LOC105034072, LOC105034074,
LOC105034082, LOC105034083, LOC105034084, LOC105034086, LOC105034087, LOC105034096, LOC105034097, LOC105034098, LOC105034100, LOC105034111, LOC105034112, LOC105034114, LOC105034123, LOC105034126, LOC105034136, LOC105034142, LOC105034147, LOC105034148, LOC105034149, LOC105034151, LOC105034152, LOC105034157, LOC105034164, LOC105034168, LOC105034171,
LOC105034186, LOC105034188, LOC105034196, LOC105034197, LOC105034202, LOC105034207, LOC105034209, LOC105034210, LOC105034216, LOC105034223, LOC105034228, LOC105034241, LOC105034243, LOC105034248, LOC105034249, LOC105034258, LOC105034262, LOC105034264, LOC105034284, LOC105034287, LOC105034289, LOC105034299, LOC105034300, LOC105034301, LOC105034310,
LOC105034312, LOC105034313, LOC105034320, LOC105034323, LOC105034325, LOC105034327, LOC105034329, LOC105034332, LOC105034339, LOC105034340, LOC105034354, LOC105034368, LOC105034373, LOC105034376, LOC105034391, LOC105034393, LOC105034397, LOC105034399, LOC105034401, LOC105034405, LOC105034409, LOC105034422, LOC105034424, LOC105034425, LOC105034426,
LOC105034442, LOC105034445, LOC105034447, LOC105034452, LOC105034456, LOC105034476, LOC105034480, LOC105034491, LOC105034492, LOC105034495, LOC105034496, LOC105034500, LOC105034506, LOC105034524, LOC105034525, LOC105034537, LOC105034544, LOC105034549, LOC105034552, LOC105034559, LOC105034560, LOC105034567, LOC105034584, LOC105034589, LOC105034592,
LOC105034594, LOC105034603, LOC105034613, LOC105034634, LOC105034644, LOC105034646, LOC105034647, LOC105034649, LOC105034653, LOC105034662, LOC105034671, LOC105034673, LOC105034675, LOC105034677, LOC105034679, LOC105034682, LOC105034684, LOC105034688, LOC105034698, LOC105034701, LOC105034721, LOC105034729, LOC105034731, LOC105034734, LOC105034747,
LOC105034752, LOC105034753, LOC105034755, LOC105034758, LOC105034760, LOC105034770, LOC105034773, LOC105034778, LOC105034781, LOC105034783, LOC105034803, LOC105034834, LOC105034836, LOC105034839, LOC105034840, LOC105034843, LOC105034848, LOC105034850, LOC105034857, LOC105034871, LOC105034878, LOC105034884, LOC105034887, LOC105034889, LOC105034895,
LOC105034899, LOC105034902, LOC105034912, LOC105034915, LOC105034919, LOC105034926, LOC105034939, LOC105034943, LOC105034946, LOC105034952, LOC105034962, LOC105034963, LOC105034970, LOC105034974, LOC105034983, LOC105034990, LOC105035006, LOC105035010, LOC105035011, LOC105035016, LOC105035017, LOC105035024, LOC105035025, LOC105035030, LOC105035035,
LOC105035036, LOC105035040, LOC105035050, LOC105035059, LOC105035060, LOC105035072, LOC105035073, LOC105035074, LOC105035089, LOC105035097, LOC105035099, LOC105035100, LOC105035101, LOC105035108, LOC105035112, LOC105035118, LOC105035126, LOC105035132, LOC105035152, LOC105035154, LOC105035160, LOC105035173, LOC105035183, LOC105035196, LOC105035201,
LOC105035205, LOC105035223, LOC105035228, LOC105035231, LOC105035232, LOC105035234, LOC105035237, LOC105035251, LOC105035265, LOC105035267, LOC105035273, LOC105035279, LOC105035293, LOC105035301, LOC105035307, LOC105035308, LOC105035312, LOC105035314, LOC105035316, LOC105035320, LOC105035337, LOC105035338, LOC105035340, LOC105035347, LOC105035356,
LOC105035358, LOC105035379, LOC105035380, LOC105035384, LOC105035387, LOC105035396, LOC105035403, LOC105035408, LOC105035411, LOC105035412, LOC105035419, LOC105035425, LOC105035436, LOC105035446, LOC105035449, LOC105035463, LOC105035465, LOC105035480, LOC105035492, LOC105035496, LOC105035497, LOC105035498, LOC105035502, LOC105035504, LOC105035505,
LOC105035507, LOC105035512, LOC105035515, LOC105035517, LOC105035519, LOC105035522, LOC105035529, LOC105035531, LOC105035536, LOC105035540, LOC105035542, LOC105035552, LOC105035553, LOC105035554, LOC105035562, LOC105035563, LOC105035569, LOC105035580, LOC105035608, LOC105035610, LOC105035612, LOC105035614, LOC105035616, LOC105035620, LOC105035637,
LOC105035640, LOC105035648, LOC105035653, LOC105035670, LOC105035675, LOC105035694, LOC105035697, LOC105035711, LOC105035714, LOC105035715, LOC105035718, LOC105035727, LOC105035734, LOC105035735, LOC105035738, LOC105035749, LOC105035751, LOC105035777, LOC105035779, LOC105035780, LOC105035787, LOC105035789, LOC105035790, LOC105035792, LOC105035795,
LOC105035796, LOC105035797, LOC105035803, LOC105035811, LOC105035820, LOC105035824, LOC105035828, LOC105035836, LOC105035842, LOC105035845, LOC105035849, LOC105035850, LOC105035856, LOC105035864, LOC105035868, LOC105035872, LOC105035877, LOC105035880, LOC105035887, LOC105035902, LOC105035906, LOC105035911, LOC105035913, LOC105035914, LOC105035917,
LOC105035918, LOC105035919, LOC105035928, LOC105035935, LOC105035938, LOC105035939, LOC105035940, LOC105035946, LOC105035947, LOC105035950, LOC105035952, LOC105035953, LOC105035965, LOC105035977, LOC105035979, LOC105035992, LOC105035993, LOC105035995, LOC105035998, LOC105036002, LOC105036003, LOC105036015, LOC105036018, LOC105036019, LOC105036020,
LOC105036024, LOC105036029, LOC105036033, LOC105036035, LOC105036037, LOC105036042, LOC105036043, LOC105036048, LOC105036056, LOC105036068, LOC105036094, LOC105036115, LOC105036117, LOC105036119, LOC105036128, LOC105036136, LOC105036137, LOC105036143, LOC105036147, LOC105036153, LOC105036155, LOC105036164, LOC105036167, LOC105036171, LOC105036177,
LOC105036184, LOC105036192, LOC105036197, LOC105036201, LOC105036208, LOC105036212, LOC105036214, LOC105036217, LOC105036221, LOC105036223, LOC105036227, LOC105036236, LOC105036244, LOC105036249, LOC105036254, LOC105036280, LOC105036284, LOC105036286, LOC105036293, LOC105036306, LOC105036317, LOC105036319, LOC105036332, LOC105036333, LOC105036341,
LOC105036342, LOC105036372, LOC105036375, LOC105036377, LOC105036385, LOC105036387, LOC105036388, LOC105036390, LOC105036391, LOC105036395, LOC105036397, LOC105036405, LOC105036407, LOC105036409, LOC105036419, LOC105036424, LOC105036448, LOC105036450, LOC105036459, LOC105036469, LOC105036472, LOC105036473, LOC105036479, LOC105036493, LOC105036494,
LOC105036495, LOC105036497, LOC105036498, LOC105036503, LOC105036510, LOC105036524, LOC105036527, LOC105036530, LOC105036551, LOC105036567, LOC105036571, LOC105036573, LOC105036583, LOC105036585, LOC105036591, LOC105036597, LOC105036599, LOC105036601, LOC105036604, LOC105036610, LOC105036628, LOC105036629, LOC105036630, LOC105036632, LOC105036634,
LOC105036635, LOC105036636, LOC105036639, LOC105036642, LOC105036650, LOC105036653, LOC105036659, LOC105036671, LOC105036680, LOC105036683, LOC105036687, LOC105036694, LOC105036696, LOC105036697, LOC105036700, LOC105036703, LOC105036709, LOC105036713, LOC105036716, LOC105036727, LOC105036731, LOC105036733, LOC105036740, LOC105036744, LOC105036746,
LOC105036749, LOC105036756, LOC105036759, LOC105036776, LOC105036778, LOC105036786, LOC105036787, LOC105036815, LOC105036839, LOC105036852, LOC105036857, LOC105036858, LOC105036859, LOC105036868, LOC105036876, LOC105036881, LOC105036893, LOC105036896, LOC105036905, LOC105036907, LOC105036910, LOC105036915, LOC105036917, LOC105036926, LOC105036935,
LOC105036958, LOC105036972, LOC105036974, LOC105036984, LOC105036990, LOC105036996, LOC105037017, LOC105037018, LOC105037031, LOC105037033, LOC105037044, LOC105037054, LOC105037065, LOC105037066, LOC105037067, LOC105037085, LOC105037090, LOC105037095, LOC105037097, LOC105037100, LOC105037101, LOC105037106, LOC105037115, LOC105037126, LOC105037142,
LOC105037144, LOC105037148, LOC105037161, LOC105037162, LOC105037170, LOC105037171, LOC105037179, LOC105037185, LOC105037199, LOC105037203, LOC105037206, LOC105037216, LOC105037218, LOC105037234, LOC105037235, LOC105037237, LOC105037258, LOC105037260, LOC105037263, LOC105037264, LOC105037289, LOC105037299, LOC105037301, LOC105037303, LOC105037311,
LOC105037319, LOC105037324, LOC105037325, LOC105037326, LOC105037327, LOC105037328, LOC105037334, LOC105037337, LOC105037340, LOC105037341, LOC105037348, LOC105037351, LOC105037357, LOC105037364, LOC105037365, LOC105037368, LOC105037371, LOC105037389, LOC105037391, LOC105037398, LOC105037404, LOC105037424, LOC105037435, LOC105037448, LOC105037456,
LOC105037464, LOC105037482, LOC105037485, LOC105037492, LOC105037502, LOC105037516, LOC105037521, LOC105037539, LOC105037540, LOC105037543, LOC105037549, LOC105037554, LOC105037572, LOC105037604, LOC105037614, LOC105037637, LOC105037639, LOC105037644, LOC105037646, LOC105037671, LOC105037689, LOC105037697, LOC105037701, LOC105037709, LOC105037717,
LOC105037719, LOC105037737, LOC105037751, LOC105037768, LOC105037780, LOC105037793, LOC105037794, LOC105037798, LOC105037822, LOC105037824, LOC105037840, LOC105037847, LOC105037850, LOC105037852, LOC105037857, LOC105037859, LOC105037873, LOC105037881, LOC105037890, LOC105037893, LOC105037898, LOC105037923, LOC105037924, LOC105037928, LOC105037932,
LOC105037937, LOC105037938, LOC105037958, LOC105037961, LOC105037964, LOC105037972, LOC105037973, LOC105037974, LOC105037982, LOC105037983, LOC105037984, LOC105037986, LOC105038015, LOC105038020, LOC105038021, LOC105038025, LOC105038032, LOC105038035, LOC105038042, LOC105038047, LOC105038060, LOC105038062, LOC105038068, LOC105038069, LOC105038075,
LOC105038079, LOC105038082, LOC105038087, LOC105038091, LOC105038095, LOC105038097, LOC105038099, LOC105038102, LOC105038109, LOC105038123, LOC105038124, LOC105038125, LOC105038126, LOC105038139, LOC105038150, LOC105038151, LOC105038154, LOC105038163, LOC105038165, LOC105038170, LOC105038175, LOC105038182, LOC105038183, LOC105038184, LOC105038185,
LOC105038187, LOC105038192, LOC105038194, LOC105038195, LOC105038197, LOC105038203, LOC105038205, LOC105038207, LOC105038208, LOC105038216, LOC105038218, LOC105038221, LOC105038223, LOC105038229, LOC105038234, LOC105038237, LOC105038238, LOC105038248, LOC105038251, LOC105038252, LOC105038256, LOC105038263, LOC105038264, LOC105038277, LOC105038285,
LOC105038290, LOC105038297, LOC105038300, LOC105038302, LOC105038305, LOC105038308, LOC105038309, LOC105038319, LOC105038322, LOC105038325, LOC105038339, LOC105038344, LOC105038347, LOC105038352, LOC105038358, LOC105038364, LOC105038368, LOC105038377, LOC105038383, LOC105038390, LOC105038391, LOC105038411, LOC105038412, LOC105038416, LOC105038418,
LOC105038422, LOC105038436, LOC105038443, LOC105038446, LOC105038451, LOC105038455, LOC105038465, LOC105038475, LOC105038479, LOC105038482, LOC105038490, LOC105038492, LOC105038494, LOC105038495, LOC105038498, LOC105038500, LOC105038502, LOC105038509, LOC105038514, LOC105038517, LOC105038520, LOC105038524, LOC105038541, LOC105038554, LOC105038555,
LOC105038557, LOC105038558, LOC105038584, LOC105038585, LOC105038587, LOC105038590, LOC105038595, LOC105038606, LOC105038609, LOC105038612, LOC105038620, LOC105038623, LOC105038625, LOC105038632, LOC105038636, LOC105038640, LOC105038643, LOC105038644, LOC105038645, LOC105038646, LOC105038650, LOC105038655, LOC105038656, LOC105038679, LOC105038681,
LOC105038688, LOC105038701, LOC105038711, LOC105038715, LOC105038727, LOC105038730, LOC105038736, LOC105038738, LOC105038739, LOC105038742, LOC105038747, LOC105038751, LOC105038766, LOC105038772, LOC105038780, LOC105038782, LOC105038786, LOC105038792, LOC105038797, LOC105038803, LOC105038804, LOC105038805, LOC105038811, LOC105038815, LOC105038831,
LOC105038841, LOC105038854, LOC105038857, LOC105038859, LOC105038866, LOC105038868, LOC105038873, LOC105038884, LOC105038899, LOC105038900, LOC105038907, LOC105038909, LOC105038912, LOC105038913, LOC105038922, LOC105038923, LOC105038926, LOC105038927, LOC105038943, LOC105038945, LOC105038952, LOC105038958, LOC105038961, LOC105038972, LOC105038984,
LOC105038985, LOC105038987, LOC105038994, LOC105038995, LOC105038997, LOC105038998, LOC105039014, LOC105039022, LOC105039035, LOC105039044, LOC105039046, LOC105039050, LOC105039056, LOC105039060, LOC105039067, LOC105039074, LOC105039081, LOC105039083, LOC105039085, LOC105039107, LOC105039110, LOC105039121, LOC105039139, LOC105039140, LOC105039142,
LOC105039143, LOC105039148, LOC105039150, LOC105039169, LOC105039170, LOC105039172, LOC105039181, LOC105039186, LOC105039189, LOC105039190, LOC105039193, LOC105039194, LOC105039212, LOC105039230, LOC105039233, LOC105039237, LOC105039238, LOC105039239, LOC105039241, LOC105039246, LOC105039251, LOC105039256, LOC105039261, LOC105039267, LOC105039269,
LOC105039271, LOC105039279, LOC105039283, LOC105039297, LOC105039304, LOC105039311, LOC105039321, LOC105039326, LOC105039329, LOC105039336, LOC105039343, LOC105039349, LOC105039350, LOC105039351, LOC105039352, LOC105039356, LOC105039362, LOC105039367, LOC105039371, LOC105039375, LOC105039394, LOC105039395, LOC105039412, LOC105039416, LOC105039427,
LOC105039433, LOC105039439, LOC105039444, LOC105039452, LOC105039455, LOC105039459, LOC105039460, LOC105039464, LOC105039468, LOC105039469, LOC105039471, LOC105039476, LOC105039477, LOC105039490, LOC105039491, LOC105039495, LOC105039510, LOC105039516, LOC105039520, LOC105039521, LOC105039523, LOC105039529, LOC105039534, LOC105039535, LOC105039548,
LOC105039554, LOC105039555, LOC105039576, LOC105039581, LOC105039584, LOC105039586, LOC105039593, LOC105039594, LOC105039602, LOC105039617, LOC105039618, LOC105039619, LOC105039629, LOC105039654, LOC105039658, LOC105039659, LOC105039670, LOC105039671, LOC105039675, LOC105039683, LOC105039684, LOC105039686, LOC105039689, LOC105039695, LOC105039698,
LOC105039707, LOC105039717, LOC105039719, LOC105039726, LOC105039730, LOC105039732, LOC105039744, LOC105039748, LOC105039751, LOC105039753, LOC105039761, LOC105039762, LOC105039781, LOC105039794, LOC105039795, LOC105039805, LOC105039809, LOC105039812, LOC105039815, LOC105039817, LOC105039821, LOC105039840, LOC105039845, LOC105039852, LOC105039866,
LOC105039872, LOC105039873, LOC105039877, LOC105039883, LOC105039884, LOC105039886, LOC105039889, LOC105039901, LOC105039905, LOC105039906, LOC105039911, LOC105039912, LOC105039915, LOC105039927, LOC105039930, LOC105039934, LOC105039943, LOC105039944, LOC105039947, LOC105039950, LOC105039954, LOC105039958, LOC105039959, LOC105039964, LOC105039975,
LOC105039978, LOC105039981, LOC105039984, LOC105039990, LOC105039997, LOC105040001, LOC105040012, LOC105040015, LOC105040016, LOC105040025, LOC105040036, LOC105040038, LOC105040048, LOC105040061, LOC105040068, LOC105040070, LOC105040078, LOC105040083, LOC105040087, LOC105040088, LOC105040089, LOC105040099, LOC105040103, LOC105040106, LOC105040116,
LOC105040119, LOC105040122, LOC105040129, LOC105040139, LOC105040140, LOC105040152, LOC105040156, LOC105040158, LOC105040161, LOC105040163, LOC105040165, LOC105040172, LOC105040173, LOC105040174, LOC105040177, LOC105040195, LOC105040201, LOC105040205, LOC105040209, LOC105040210, LOC105040225, LOC105040226, LOC105040234, LOC105040235, LOC105040238,
LOC105040239, LOC105040250, LOC105040257, LOC105040260, LOC105040264, LOC105040271, LOC105040281, LOC105040282, LOC105040284, LOC105040295, LOC105040302, LOC105040305, LOC105040306, LOC105040308, LOC105040314, LOC105040317, LOC105040323, LOC105040331, LOC105040340, LOC105040345, LOC105040348, LOC105040353, LOC105040354, LOC105040355, LOC105040356,
LOC105040360, LOC105040362, LOC105040367, LOC105040370, LOC105040374, LOC105040378, LOC105040379, LOC105040381, LOC105040389, LOC105040394, LOC105040399, LOC105040405, LOC105040409, LOC105040417, LOC105040419, LOC105040429, LOC105040435, LOC105040441, LOC105040451, LOC105040455, LOC105040463, LOC105040475, LOC105040477, LOC105040487, LOC105040494,
LOC105040496, LOC105040503, LOC105040509, LOC105040510, LOC105040511, LOC105040514, LOC105040517, LOC105040518, LOC105040519, LOC105040531, LOC105040541, LOC105040544, LOC105040548, LOC105040556, LOC105040562, LOC105040565, LOC105040566, LOC105040571, LOC105040579, LOC105040581, LOC105040582, LOC105040585, LOC105040586, LOC105040588, LOC105040591,
LOC105040599, LOC105040600, LOC105040602, LOC105040618, LOC105040621, LOC105040622, LOC105040626, LOC105040627, LOC105040636, LOC105040645, LOC105040672, LOC105040676, LOC105040677, LOC105040681, LOC105040683, LOC105040687, LOC105040701, LOC105040703, LOC105040707, LOC105040708, LOC105040719, LOC105040724, LOC105040725, LOC105040726, LOC105040733,
LOC105040734, LOC105040740, LOC105040745, LOC105040748, LOC105040749, LOC105040753, LOC105040762, LOC105040769, LOC105040770, LOC105040799, LOC105040803, LOC105040805, LOC105040812, LOC105040813, LOC105040814, LOC105040822, LOC105040835, LOC105040836, LOC105040844, LOC105040850, LOC105040852, LOC105040853, LOC105040854, LOC105040857, LOC105040860,
LOC105040861, LOC105040864, LOC105040878, LOC105040888, LOC105040890, LOC105040894, LOC105040896, LOC105040908, LOC105040916, LOC105040931, LOC105040938, LOC105040940, LOC105040942, LOC105040944, LOC105040951, LOC105040955, LOC105040957, LOC105040965, LOC105041001, LOC105041002, LOC105041013, LOC105041014, LOC105041015, LOC105041017, LOC105041018,
LOC105041020, LOC105041022, LOC105041030, LOC105041031, LOC105041042, LOC105041043, LOC105041047, LOC105041051, LOC105041088, LOC105041093, LOC105041097, LOC105041107, LOC105041113, LOC105041116, LOC105041161, LOC105041172, LOC105041173, LOC105041175, LOC105041176, LOC105041179, LOC105041184, LOC105041190, LOC105041192, LOC105041198, LOC105041202,
LOC105041203, LOC105041210, LOC105041214, LOC105041216, LOC105041220, LOC105041221, LOC105041224, LOC105041230, LOC105041231, LOC105041239, LOC105041245, LOC105041248, LOC105041253, LOC105041254, LOC105041255, LOC105041267, LOC105041270, LOC105041273, LOC105041274, LOC105041280, LOC105041296, LOC105041301, LOC105041307, LOC105041311, LOC105041314,
LOC105041318, LOC105041319, LOC105041320, LOC105041321, LOC105041326, LOC105041334, LOC105041340, LOC105041343, LOC105041344, LOC105041351, LOC105041353, LOC105041356, LOC105041357, LOC105041362, LOC105041369, LOC105041372, LOC105041387, LOC105041389, LOC105041391, LOC105041396, LOC105041400, LOC105041402, LOC105041406, LOC105041412, LOC105041413,
LOC105041415, LOC105041418, LOC105041436, LOC105041441, LOC105041443, LOC105041446, LOC105041460, LOC105041465, LOC105041475, LOC105041481, LOC105041487, LOC105041489, LOC105041500, LOC105041521, LOC105041522, LOC105041529, LOC105041548, LOC105041554, LOC105041577, LOC105041578, LOC105041587, LOC105041596, LOC105041603, LOC105041622, LOC105041628,
LOC105041636, LOC105041645, LOC105041646, LOC105041647, LOC105041648, LOC105041653, LOC105041655, LOC105041660, LOC105041665, LOC105041670, LOC105041676, LOC105041677, LOC105041681, LOC105041683, LOC105041709, LOC105041712, LOC105041717, LOC105041719, LOC105041730, LOC105041741, LOC105041742, LOC105041747, LOC105041750, LOC105041751, LOC105041755,
LOC105041762, LOC105041769, LOC105041771, LOC105041772, LOC105041781, LOC105041782, LOC105041785, LOC105041803, LOC105041807, LOC105041815, LOC105041823, LOC105041827, LOC105041828, LOC105041830, LOC105041834, LOC105041839, LOC105041841, LOC105041842, LOC105041844, LOC105041848, LOC105041850, LOC105041854, LOC105041855, LOC105041856, LOC105041859,
LOC105041866, LOC105041868, LOC105041872, LOC105041876, LOC105041883, LOC105041884, LOC105041885, LOC105041888, LOC105041891, LOC105041898, LOC105041899, LOC105041901, LOC105041902, LOC105041908, LOC105041909, LOC105041910, LOC105041921, LOC105041923, LOC105041924, LOC105041933, LOC105041936, LOC105041945, LOC105041948, LOC105041951, LOC105041953,
LOC105041970, LOC105041973, LOC105041983, LOC105041988, LOC105041999, LOC105042003, LOC105042004, LOC105042010, LOC105042017, LOC105042025, LOC105042036, LOC105042043, LOC105042050, LOC105042052, LOC105042059, LOC105042064, LOC105042065, LOC105042066, LOC105042069, LOC105042076, LOC105042077, LOC105042078, LOC105042090, LOC105042091, LOC105042094,
LOC105042096, LOC105042099, LOC105042100, LOC105042110, LOC105042112, LOC105042113, LOC105042115, LOC105042119, LOC105042126, LOC105042133, LOC105042142, LOC105042147, LOC105042154, LOC105042158, LOC105042165, LOC105042166, LOC105042171, LOC105042172, LOC105042175, LOC105042186, LOC105042192, LOC105042200, LOC105042201, LOC105042203, LOC105042206,
LOC105042207, LOC105042209, LOC105042214, LOC105042222, LOC105042230, LOC105042231, LOC105042233, LOC105042240, LOC105042245, LOC105042252, LOC105042267, LOC105042271, LOC105042273, LOC105042279, LOC105042290, LOC105042300, LOC105042305, LOC105042308, LOC105042313, LOC105042314, LOC105042316, LOC105042319, LOC105042325, LOC105042351, LOC105042357

Product: dof zinc finger protein DOF3.1
